N(7)-methylguanine-tRNA biosynthesis in Laetiporus sulphureus 93-53

Class: tRNA modification. Proteins placed by automatic annotation (unreviewed entries).

Member: tRNA (guanine(46)-N(7))-methyltransferase (EC 2.1.1.33). Genes: TRM8 (LAESUDRAFT_738459, A0A165CJ51)
  guanosine(46) in tRNA + S-adenosyl-L-methionine = N(7)-methylguanosine(46) in tRNA + S-adenosyl-L-homocysteine [RHEA:42708]
Other members. Genes: LAESUDRAFT_724902 (A0A165ENY1)
